Glycolysis / Gluconeogenesis in Prevotella buccae (metagenomic species pangenome msp_0616)
Subsystem of Gut microbiome atlas model msp_0616, a genome-scale metabolic model of Prevotella buccae (metagenomic species pangenome msp_0616). It holds 22 reactions.
The model file names no subsystems; reactions are grouped by the subsystem or pathway that their identifiers have in BiGG, VMH, KEGG or MetaCyc, so a group may be only a fragment of its pathway.

1. Acetate:CoA ligase (AMP-forming), EC 6.2.1.1
   ATP + CoA + Acetate + H+ -> PPi + AMP + Acetyl-CoA  (cytosol)

2. acetyl-CoA:enzyme N6-(dihydrolipoyl)lysine S-acetyltransferase, EC 2.3.1.12
   Acetyl-CoA + Dihydrolipoamide <-> CoA + S-Acetyldihydrolipoamide  (cytosol)

3. ATP:oxaloacetate carboxy-lyase (transphosphorylating), EC 4.1.1.49
   ATP + Oxaloacetate + H+ -> ADP + CO2 + Phosphoenolpyruvate  (cytosol)

4. ATP:pyruvate O2-phosphotransferase, EC 2.7.1.40
   ADP + Phosphoenolpyruvate -> ATP + Pyruvate  (cytosol)

5. pyruvate:thiamin diphosphate acetaldehydetransferase, EC 1.2.4.1, 2.2.1.6, 4.1.1.1
   Pyruvate + TPP + H+ -> CO2 + 2-Hydroxyethyl-ThPP  (cytosol)

6. (S)-Lactate:NAD+ oxidoreductase, EC 1.1.1.27
   NADH + Pyruvate + H+ -> NAD + L-Lactate  (cytosol)

7. pyruvate:ferredoxin 2-oxidoreductase (CoA-acetylating), EC 1.2.7.1
   CoA + Pyruvate + 2 Oxidizedferredoxin -> CO2 + Acetyl-CoA + 2 H+ + 2 Reducedferredoxin  (cytosol)

8. 2-Phospho-D-glycerate hydro-lyase, EC 4.2.1.11
   2-Phospho-D-glycerate <-> H2O + Phosphoenolpyruvate  (cytosol)

9. alpha-D-Glucose 1-phosphate 1,6-phosphomutase, EC 5.4.2.2, 5.4.2.5
   Glucose-1-phosphate <-> D-glucose-6-phosphate  (cytosol)

10. alpha-D-Glucose 6-phosphate ketol-isomerase, EC 5.1.3.15, 5.3.1.9
   D-glucose-6-phosphate <-> beta-D-Glucose 6-phosphate  (cytosol)

11. beta-D-Glucose 6-phosphate ketol-isomerase, EC 5.3.1.9
   beta-D-Glucose 6-phosphate <-> D-fructose-6-phosphate  (cytosol)

12. D-Glyceraldehyde-3-phosphate ketol-isomerase, EC 5.3.1.1
   Glyceraldehyde3-phosphate <-> Glycerone-phosphate  (cytosol)

13. D-Glyceraldehyde-3-phosphate:NAD+ oxidoreductase(phosphorylating), EC 1.2.1.12, 1.2.1.13, 1.2.1.59
   NAD + Phosphate + Glyceraldehyde3-phosphate <-> NADH + 1,3-Bisphospho-D-glycerate  (cytosol)

14. ATP:3-phospho-D-glycerate 1-phosphotransferase, EC 2.7.2.3
   ADP + 1,3-Bisphospho-D-glycerate -> ATP + H+ + 3-Phosphoglycerate  (cytosol)

15. 2-Phospho-D-glycerate 2,3-phosphomutase, EC 5.4.2.1, 5.4.2.4
   2-Phospho-D-glycerate <-> 3-Phosphoglycerate  (cytosol)

16. alpha-D-Glucose 1-epimerase, EC 5.1.3.3
   D-Glucose <-> beta-D-Glucose  (cytosol)

17. ATP:D-glucose 6-phosphotransferase, EC 2.7.1.1, 2.7.1.2
   ATP + beta-D-Glucose -> ADP + beta-D-Glucose 6-phosphate  (cytosol)

18. Protein-N(pai)-phosphohistidine:sugar N(pai)-phosphotransferase, EC 2.7.1.69
   D-Glucose + H+ + Protein N-pros-phosphohistidine -> D-glucose-6-phosphate + Protein histidine  (cytosol)

19. Protein-N(pai)-phosphohistidine:sugar N(pai)-phosphotransferase, EC 2.7.1.69
   H+ + Salicin + Protein N-pros-phosphohistidine -> Salicin-6P + Protein histidine  (cytosol)

20. Salicin 6-phosphate glucohydrolase, EC 3.2.1.86
   H2O + Salicin-6P -> beta-D-Glucose 6-phosphate + Saligenin  (cytosol)

21. Protein-N(pai)-phosphohistidine:sugar N(pai)-phosphotransferase, EC 2.7.1.69
   H+ + Ursin + Protein N-pros-phosphohistidine -> Arbutin-6P + Protein histidine  (cytosol)

22. Arbutin 6-phosphate glucohydrolase, EC 3.2.1.86
   H2O + Arbutin-6P -> Quinol + beta-D-Glucose 6-phosphate  (cytosol)